Organism: Chondrus crispus
Source: MapMan bin assignment (Mercator4 X4, Ensembl Plants 39)

LhcSR-dependent machinery (3):
- CHC_T00007011001 (hypothetical protein)
- CHC_T00007661001 (hypothetical protein)
- CHC_T00008505001 (Light-harvest protein)

SOQ1 negative protein (1):
- CHC_T00008946001 (HAD-superfamily hydrolase)

MapMan bin: Photosynthesis > photophosphorylation > photosystem II > photoprotection > non-photochemical quenching (NPQ)
Identifier: 1.1.1.5.1
Parent bin: Photosynthesis > photophosphorylation > photosystem II > photoprotection
Child terms with annotated genes: Photosynthesis > photophosphorylation > photosystem II > photoprotection > non-photochemical quenching (NPQ) > LhcSR-dependent machinery (3); Photosynthesis > photophosphorylation > photosystem II > photoprotection > non-photochemical quenching (NPQ) > SOQ1 negative NPQ-regulator protein (1)
